# Two-component system - Candidatus Uabimicrobium amorphum
KEGG pathway uam02020
Organism: Candidatus Uabimicrobium amorphum (Prokaryotes > Bacteria > Planctomycetota > Uabimicrobium)
Derived from the reference map by orthology, which does not show that the pathway is active here.
Class: Environmental Information Processing > Signal transduction

Two-component signal transduction systems enable bacteria to sense, respond, and adapt to changes in their environment or in their intracellular state. Each two-component system consists of a sensor protein-histidine kinase (HK) and a response regulator (RR). In the prototypical two-component pathway, the sensor HK phosphorylates its own conserved His residue in response to a signal(s) in the environment. Subsequently, the phosphoryl group of HK is transferred onto a specific Asp residue on the RR. The activated RR can then effect changes in cellular physiology, often by regulating gene expression. Two-component pathways thus often enable cells to sense and respond to stimuli by inducing changes in transcription.

## Interactions and regulation (reference wiring, genes placed by orthology)
* Key: -> activation, -| inhibition, => induced expression, =| repressed expression, --- binding, -+- dissociation, ..> indirect effect, -/- lost interaction, ... state change.
* Orthophosphate is linked to UABAM_02109 [phoR] (relation type not given)
* UABAM_02109 [phoR] -> UABAM_05759 [phoB1] (phosphorylation)
* UABAM_05759 [phoB1] => UABAM_00740 [phoD]/UABAM_02986 [phoD]/UABAM_04483 [phoD]
* D-Glucose 6-phosphate is linked to UABAM_02875 [uhpC] (relation type not given)
* UABAM_02467 [cusR] => UABAM_05455 [cusB]; UABAM_05454 [cusA]
* Zinc cation/Lead is linked to UABAM_05433 [zraS] (relation type not given)
* UABAM_05433 [zraS] -> UABAM_03373 [zraR] (phosphorylation)
* Nitrogen is linked to UABAM_01499 [glnL] (relation type not given)
* UABAM_05460 [atoC]/UABAM_06689 [atoC] => UABAM_06294 [atoE]; UABAM_06123 [ACAT]/UABAM_01901 [ACAT]/UABAM_04468 [ACAT]
* UABAM_06522 [pilS] -> UABAM_04238 [rpoN] (phosphorylation)
* UABAM_04238 [rpoN] => UABAM_03726 [pilA]/UABAM_03727 [pilA]
* the complex of UABAM_00584 [cheA]/UABAM_01537 [cheA] + UABAM_00587 [mcp] group (UABAM_00587 [mcp], UABAM_01215 [mcp], UABAM_01273 [mcp], UABAM_01533 [mcp]) + UABAM_00586 [cheW]/UABAM_01536 [cheW] -> UABAM_01896 [cheY] group (UABAM_01896 [cheY], UABAM_02312 [cheY], UABAM_03409 [cheY], UABAM_04455 [cheY]); UABAM_04116 [cheBR] (phosphorylation)
* UABAM_04116 [cheBR] -| UABAM_00587 [mcp] group (demethylation)
* UABAM_03857 [cheR]/UABAM_04116 [cheBR] -> UABAM_00587 [mcp] group (methylation)

## Genes
* UABAM_02109: PAS domain-containing sensor histidine kinase [K07636; EC 2.7.13.3]
* UABAM_05759: DNA-binding response regulator [K07658]
* UABAM_00740: hypothetical protein [K01113; EC 3.1.3.1]
* UABAM_02986: alkaline phosphatase [K01113; EC 3.1.3.1]
* UABAM_04483: alkaline phosphatase [K01113; EC 3.1.3.1]
* UABAM_00375: peptidase [K04771; EC 3.4.21.107]
* UABAM_01879: MucD [K04771; EC 3.4.21.107]
* UABAM_02044: peptidase [K04771; EC 3.4.21.107]
* UABAM_02694: serine protease MucD [K04771; EC 3.4.21.107]
* UABAM_02695: serine endoprotease DegQ [K04771; EC 3.4.21.107]
* UABAM_03092: peptidase [K04771; EC 3.4.21.107]
* UABAM_03093: hypothetical protein [K04771; EC 3.4.21.107]
* UABAM_03396: serine protease [K04771; EC 3.4.21.107]
* UABAM_03576: serine peptidase [K04771; EC 3.4.21.107]
* UABAM_02467: DNA-binding response regulator [K07665]
* UABAM_05455: cation transporter [K07798]
* UABAM_05454: cation transporter [K07787]
* UABAM_00401: hypothetical protein [K02406]
* UABAM_03339: flagellin [K02406]
* UABAM_03374: flagellin [K02406]
* UABAM_03369: DNA-directed RNA polymerase sigma-70 factor [K02405]
* UABAM_03386: flagellar motor protein MotP [K02556]
* UABAM_06035: tripartite tricarboxylate transporter TctA [K07793]
* UABAM_06036: tricarboxylic transport TctB [K07794]
* UABAM_06037: hypothetical protein [K07795]
* UABAM_02711: glycosyhydrolase [K00692; EC 2.4.1.10]
* UABAM_03086: chromosomal replication initiator protein DnaA [K02313]
* UABAM_04841: chromosomal replication initiator protein DnaA1 [K02313]
* UABAM_04448: sodium ABC transporter ATP-binding protein [K09697; EC 7.2.2.4]
* UABAM_04584: DNA-binding response regulator [K07684]
* UABAM_02875: regulatory protein UhpC [K07783]
* UABAM_03912: fatty acid desaturase [K10255; EC 1.14.19.23, 1.14.19.45]
* UABAM_01499: PAS domain-containing sensor histidine kinase [K07708; EC 2.7.13.3]
* UABAM_00956: glutamine synthetase [K01915; EC 6.3.1.2]
* UABAM_01333: glutamine synthetase [K01915; EC 6.3.1.2]
* UABAM_03439: sigma-54-dependent Fis family transcriptional regulator [K02584]
* UABAM_03550: sigma-54-dependent Fis family transcriptional regulator [K02584]
* UABAM_05433: sensor protein ZraS [K07709; EC 2.7.13.3]
* UABAM_03373: sigma-54-dependent Fis family transcriptional regulator [K07713]
* UABAM_05460: sigma-54-dependent Fis family transcriptional regulator [K07714]
* UABAM_06689: acetoacetate metabolism regulatory protein AtoC [K07714]
* UABAM_06294: short-chain fatty acids transporter [K02106]
* UABAM_06123: hypothetical protein [K00626; EC 2.3.1.9]
* UABAM_01901: acetyl-CoA acetyltransferase [K00626; EC 2.3.1.9]
* UABAM_04468: acetyl-CoA acetyltransferase [K00626; EC 2.3.1.9]
* UABAM_06522: PAS domain-containing sensor histidine kinase [K02668; EC 2.7.13.3]
* UABAM_04238: RNA polymerase sigma-54 factor [K03092]
* UABAM_03726: prepilin-type N-terminal cleavage/methylation domain-containing protein [K02650]
* UABAM_03727: prepilin-type N-terminal cleavage/methylation domain-containing protein [K02650]
* UABAM_03857: chemotaxis protein R [K00575; EC 2.1.1.80]
* UABAM_04116: protein-glutamate methylesterase [K13924; EC 2.1.1.80, 3.1.1.61]
* UABAM_00587: chemotaxis protein [K03406]
* UABAM_01215: methyl-accepting chemotaxis protein [K03406]
* UABAM_01273: methyl-accepting chemotaxis protein [K03406]
* UABAM_01533: methyl-accepting chemotaxis protein [K03406]
* UABAM_00586: chemotaxis protein CheW [K03408]
* UABAM_01536: chemotaxis protein CheW [K03408]
* UABAM_00584: chemotaxis protein A [K03407; EC 2.7.13.3]
* UABAM_01537: chemotaxis protein CheA [K03407; EC 2.7.13.3]
* UABAM_01896: transcriptional regulator [K03413]
* UABAM_02312: response regulator [K03413]
* UABAM_03409: chemotaxis protein CheY homolog [K03413]
* UABAM_04455: chemotaxis protein CheY [K03413]
* UABAM_04462: cyclic AMP receptor protein [K10914]
* UABAM_00193: glutaminase [K01425; EC 3.5.1.2]
* UABAM_05983: hypothetical protein [K15011; EC 2.7.13.3]
* UABAM_03555: bifunctional cbb3-type cytochrome C oxidase subunit I/II [K15862; EC 7.1.1.9]
* UABAM_03553: cytochrome c oxidase subunit III [K00406]
* UABAM_04103: cytochrome ubiquinol oxidase subunit I [K00425; EC 7.1.1.7]
* UABAM_04104: cytochrome D ubiquinol oxidase subunit II [K00426; EC 7.1.1.7]
* UABAM_01033: RND transporter [K12340]
* UABAM_01841: RND transporter [K12340]
* UABAM_02136: RND transporter [K12340]
* UABAM_03646: outer membrane channel protein [K12340]
* UABAM_00013: polysaccharide biosynthesis protein [K01991]
* UABAM_01257: sugar transporter [K01991]
* UABAM_03462: sugar ABC transporter substrate-binding protein [K01991]
* UABAM_04444: sugar transporter [K01991]
* UABAM_04839: hypothetical protein [K01991]
* UABAM_00150: phosphotyrosine protein phosphatase [K25307; EC 3.1.3.48]
* UABAM_01284: phosphatase [K25307; EC 3.1.3.48]
* UABAM_00035: UDP-N-acetyl glucosamine 2-epimerase [K01791; EC 5.1.3.14]
* UABAM_05991: UDP-N-acetyl glucosamine 2-epimerase [K01791; EC 5.1.3.14]
* UABAM_06702: UDP-N-acetyl-D-glucosamine dehydrogenase [K02472; EC 1.1.1.336]
